# Phosphatidylinositol signaling system - Calliphora vicina (urban bluebottle blowfly)
KEGG pathway cvj04070
Organism: Calliphora vicina (urban bluebottle blowfly) (Eukaryotes > Animals > Insects > Diptera)
The steps and any description are KEGG's general ones. This genome's genes are matched to them by orthology.
Only part of this genome's gene assignments is listed here.
Class: Environmental Information Processing > Signal transduction

Reactions
- myo-Inositol + CDP-diacylglycerol => 1-Phosphatidyl-D-myo-inositol. CDP-diacylglycerol + myo-Inositol <=> CMP + 1-Phosphatidyl-D-myo-inositol (R01802, EC 2.7.8.11). Catalysed by CDP-diacylglycerol--inositol 3-phosphatidyltransferase: Pis (135956922).
- 1-Phosphatidyl-D-myo-inositol => 1,2-Diacyl-sn-glycerol + Inositol 1-phosphate. 1-Phosphatidyl-D-myo-inositol + H2O <=> Inositol 1-phosphate + 1,2-Diacyl-sn-glycerol (R03332, EC 3.1.4.11). Catalysed by phosphatidylinositol phospholipase C, gamma-1: sl (135959276); phosphatidylinositol phospholipase C, beta: Plc21C (135949885), norpA (135957527).
- 1,2-Diacyl-sn-glycerol => Phosphatidate. ATP + 1,2-Diacyl-sn-glycerol <=> ADP + Phosphatidate (R02240, EC 2.7.1.107). Catalysed by diacylglycerol kinase (ATP): 135948819, rdgA (135959311), Dgkepsilon (135961838), Dgk (135961887), 135963474.
- Phosphatidate => CDP-diacylglycerol. CTP + Phosphatidate <=> Diphosphate + CDP-diacylglycerol (R01799, EC 2.7.7.41). Catalysed by phosphatidate cytidylyltransferase: Cds (135954231).
- 1-Phosphatidyl-D-myo-inositol => 1-Phosphatidyl-1D-myo-inositol 4-phosphate. ATP + 1-Phosphatidyl-D-myo-inositol <=> ADP + 1-Phosphatidyl-1D-myo-inositol 4-phosphate (R03361, EC 2.7.1.67). Catalysed by phosphatidylinositol 4-kinase A: Pi4KIIIalpha (135958263); phosphatidylinositol 4-kinase type 2: Pi4KIIalpha (135956481); phosphatidylinositol 4-kinase B: fwd (135954411).
- 1-Phosphatidyl-1D-myo-inositol 4-phosphate => 1-Phosphatidyl-D-myo-inositol 4,5-bisphosphate. ATP + 1-Phosphatidyl-1D-myo-inositol 4-phosphate <=> ADP + 1-Phosphatidyl-D-myo-inositol 4,5-bisphosphate (R03469, EC 2.7.1.68). Catalysed by 1-phosphatidylinositol-4-phosphate 5-kinase: sktl (135959835), PIP5K59B (135960854), PIP4K (135962808).
- 1-Phosphatidyl-D-myo-inositol 4,5-bisphosphate => D-myo-Inositol 1,4,5-trisphosphate + 1,2-Diacyl-sn-glycerol. 1-Phosphatidyl-D-myo-inositol 4,5-bisphosphate + H2O <=> D-myo-Inositol 1,4,5-trisphosphate + 1,2-Diacyl-sn-glycerol (R03435, EC 3.1.4.11). Catalysed by phosphatidylinositol phospholipase C, gamma-1: sl; phosphatidylinositol phospholipase C, beta: Plc21C, norpA.
- 1D-myo-Inositol 1,4-bisphosphate => myo-Inositol 4-phosphate. 1D-myo-Inositol 1,3,4-trisphosphate + H2O <=> D-myo-Inositol 3,4-bisphosphate + Orthophosphate (R03427, EC 3.1.3.57). Catalysed by inositol polyphosphate 1-phosphatase: Ipp (135957068).
- D-myo-Inositol 1,4,5-trisphosphate => 1D-myo-Inositol 1,3,4,5-tetrakisphosphate. ATP + D-myo-Inositol 1,4,5-trisphosphate <=> ADP + 1D-myo-Inositol 1,3,4,5-tetrakisphosphate (R03433, EC 2.7.1.127). Catalysed by 1D-myo-inositol-triphosphate 3-kinase: IP3K1 (135952058), 135958978.
- 1D-myo-Inositol 1,3,4-trisphosphate => D-myo-Inositol 3,4-bisphosphate. 1D-myo-Inositol 1,4-bisphosphate + H2O <=> myo-Inositol 4-phosphate + Orthophosphate (R03393, EC 3.1.3.57). Catalysed by inositol polyphosphate 1-phosphatase: Ipp.
- 1D-myo-Inositol 1,3,4,6-tetrakisphosphate => 1D-myo-Inositol 1,3,4,5,6-pentakisphosphate. ATP + 1D-myo-Inositol 1,3,4,6-tetrakisphosphate <=> ADP + 1D-myo-Inositol 1,3,4,5,6-pentakisphosphate (R03478, EC 2.7.1.140). Catalysed by inositol-polyphosphate multikinase: Ipk2 (135957731).
- 1D-myo-Inositol 1,3,4,5,6-pentakisphosphate => Phytic acid. Phytic acid + ADP <=> 1D-myo-Inositol 1,3,4,5,6-pentakisphosphate + ATP (R05202, EC 2.7.1.158). Catalysed by inositol-pentakisphosphate 2-kinase: Ipk1 (135959834).
- Phytic acid => 1-Diphosinositol pentakisphosphate. ATP + Phytic acid <=> ADP + 1-Diphosinositol pentakisphosphate (R05799, EC 2.7.4.24). Catalysed by inositol-hexakisphosphate/diphosphoinositol-pentakisphosphate 1-kinase: l(1)G0196 (135959162).
- 1-Diphosinositol pentakisphosphate => 1D-myo-Inositol 1,5-bis(diphosphate) 2,3,4,6-tetrakisphosphate. ATP + 1-Diphosinositol pentakisphosphate <=> ADP + 1D-myo-Inositol 1,5-bis(diphosphate) 2,3,4,6-tetrakisphosphate (R10548, EC 2.7.4.21). Catalysed by inositol-hexakisphosphate 5-kinase: Ip6k (135962114).
- Phytic acid => 5-PP-InsP5. ATP + Phytic acid <=> ADP + 5-PP-InsP5 (R09087, EC 2.7.4.21). Catalysed by inositol-hexakisphosphate 5-kinase: Ip6k.
- 5-PP-InsP5 => 1D-myo-Inositol 1,5-bis(diphosphate) 2,3,4,6-tetrakisphosphate. ATP + 5-PP-InsP5 <=> ADP + 1D-myo-Inositol 1,5-bis(diphosphate) 2,3,4,6-tetrakisphosphate (R08964, EC 2.7.4.24). Catalysed by inositol-hexakisphosphate/diphosphoinositol-pentakisphosphate 1-kinase: l(1)G0196.
- 1D-myo-Inositol 1,3,4-trisphosphate => D-myo-Inositol 1,3-bisphosphate. 1D-myo-Inositol 1,3,4-trisphosphate + H2O <=> D-myo-Inositol 1,3-bisphosphate + Orthophosphate (R10950, EC 3.1.3.66). Catalysed by inositol polyphosphate-4-phosphatase: 135959255.
- 1D-myo-Inositol 1,3,4,5-tetrakisphosphate => 1D-myo-Inositol 1,3,4,5,6-pentakisphosphate. ATP + 1D-myo-Inositol 1,3,4,5-tetrakisphosphate <=> ADP + 1D-myo-Inositol 1,3,4,5,6-pentakisphosphate (R10953, EC 2.7.1.151). Catalysed by inositol-polyphosphate multikinase: Ipk2.
- D-myo-Inositol 1,4,5-trisphosphate => 1D-myo-Inositol 1,4,5,6-tetrakisphosphate. ATP + D-myo-Inositol 1,4,5-trisphosphate <=> ADP + 1D-myo-Inositol 1,4,5,6-tetrakisphosphate (R05800, EC 2.7.1.151). Catalysed by inositol-polyphosphate multikinase: Ipk2.
- 1D-myo-Inositol 1,4,5,6-tetrakisphosphate => 1D-myo-Inositol 1,3,4,5,6-pentakisphosphate. ATP + 1D-myo-Inositol 1,4,5,6-tetrakisphosphate <=> ADP + 1D-myo-Inositol 1,3,4,5,6-pentakisphosphate (R05801, EC 2.7.1.151). Catalysed by inositol-polyphosphate multikinase: Ipk2.
- 1-Phosphatidyl-D-myo-inositol 4,5-bisphosphate => 1-Phosphatidyl-1D-myo-inositol 4-phosphate. 1-Phosphatidyl-D-myo-inositol 4,5-bisphosphate + H2O <=> 1-Phosphatidyl-1D-myo-inositol 4-phosphate + Orthophosphate (R04404, EC 3.1.3.36). Catalysed by inositol polyphosphate 5-phosphatase INPP5B/F: Ocrl (135957481); inositol polyphosphate 5-phosphatase INPP5E: INPP5E (135954582); synaptojanin: Synj (135959676).
- 1-Phosphatidyl-1D-myo-inositol 4-phosphate => 1-Phosphatidyl-1D-myo-inositol 3,4-bisphosphate. ATP + 1-Phosphatidyl-1D-myo-inositol 4-phosphate <=> ADP + 1-Phosphatidyl-1D-myo-inositol 3,4-bisphosphate (R05795, EC 2.7.1.154). Catalysed by phosphatidylinositol-4-phosphate 3-kinase: Pi3K68D (135954711); phosphoinositide-3-kinase regulatory subunit alpha/beta/delta: Pi3K21B (135952324).
- 1-Phosphatidyl-1D-myo-inositol 3,4-bisphosphate => 1-Phosphatidyl-1D-myo-inositol 3-phosphate. D-myo-Inositol 3,4-bisphosphate + H2O <=> 1D-myo-Inositol 3-phosphate + Orthophosphate (R04372, EC 3.1.3.66). Catalysed by inositol polyphosphate-4-phosphatase: 135959255.
- 1-Phosphatidyl-D-myo-inositol => 1-Phosphatidyl-1D-myo-inositol 3-phosphate. ATP + 1-Phosphatidyl-D-myo-inositol <=> ADP + 1-Phosphatidyl-1D-myo-inositol 3-phosphate (R03362, EC 2.7.1.137, 2.7.1.154). Catalysed by phosphatidylinositol 3-kinase: Pi3K59F (135962295); phosphatidylinositol-4-phosphate 3-kinase: Pi3K68D; phosphoinositide-3-kinase regulatory subunit alpha/beta/delta: Pi3K21B.
- 1-Phosphatidyl-1D-myo-inositol 3-phosphate => 1-Phosphatidyl-1D-myo-inositol 3,5-bisphosphate. ATP + 1-Phosphatidyl-1D-myo-inositol 3-phosphate <=> ADP + 1-Phosphatidyl-1D-myo-inositol 3,5-bisphosphate (R05802, EC 2.7.1.150). Catalysed by 1-phosphatidylinositol-3-phosphate 5-kinase: fab1 (135963313).
- 1-Phosphatidyl-1D-myo-inositol 3,5-bisphosphate => 1-Phosphatidyl-1D-myo-inositol 5-phosphate. 1-Phosphatidyl-1D-myo-inositol 3,5-bisphosphate + H2O <=> 1-Phosphatidyl-1D-myo-inositol 5-phosphate + Orthophosphate (R10928, EC 3.1.3.95). Catalysed by myotubularin-related protein 1/2: mtm (135950133); myotubularin-related protein 3/4: 135959277; myotubularin-related protein 6/7/8: Mtmr6 (135961618); myotubularin-related protein 14: EDTP (135960005).
- 1-Phosphatidyl-D-myo-inositol 4,5-bisphosphate => Phosphatidylinositol-3,4,5-trisphosphate. ATP + 1-Phosphatidyl-D-myo-inositol 4,5-bisphosphate <=> ADP + Phosphatidylinositol-3,4,5-trisphosphate (R04545, EC 2.7.1.153). Catalysed by phosphatidylinositol-4,5-bisphosphate 3-kinase catalytic subunit alpha/beta/delta: Pi3K92E (135963501); phosphoinositide-3-kinase regulatory subunit alpha/beta/delta: Pi3K21B.
- 1-Phosphatidyl-D-myo-inositol 4,5-bisphosphate => 1-Phosphatidyl-1D-myo-inositol 5-phosphate. 1-Phosphatidyl-D-myo-inositol 4,5-bisphosphate + H2O <=> 1-Phosphatidyl-1D-myo-inositol 5-phosphate + Orthophosphate (R08981, EC 3.1.3.78). Catalysed by phosphatidylinositol-4,5-bisphosphate 4-phosphatase: 135953447.
- Phosphatidylinositol-3,4,5-trisphosphate => 1-Phosphatidyl-1D-myo-inositol 3,4-bisphosphate. Phosphatidylinositol-3,4,5-trisphosphate + H2O <=> 1-Phosphatidyl-1D-myo-inositol 3,4-bisphosphate + Orthophosphate (R09827, EC 3.1.3.36). Catalysed by inositol polyphosphate 5-phosphatase INPP5B/F: Ocrl; inositol polyphosphate 5-phosphatase INPP5E: INPP5E; synaptojanin: Synj.
- 1-Phosphatidyl-1D-myo-inositol 4-phosphate => 1,2-Diacyl-sn-glycerol + 1D-myo-Inositol 1,4-bisphosphate. 1-Phosphatidyl-1D-myo-inositol 4-phosphate + H2O <=> 1D-myo-Inositol 1,4-bisphosphate + 1,2-Diacyl-sn-glycerol (R10952, EC 3.1.4.11). Catalysed by phosphatidylinositol phospholipase C, gamma-1: sl; phosphatidylinositol phospholipase C, beta: Plc21C, norpA.
- 1-Phosphatidyl-1D-myo-inositol 4-phosphate => 1-Phosphatidyl-D-myo-inositol. 1-Phosphatidyl-1D-myo-inositol 4-phosphate + H2O <=> 1-Phosphatidyl-D-myo-inositol + Orthophosphate (R11680, EC 3.1.3.-). Catalysed by phosphatidylinositol 4-phosphatase: Sac1 (135956928); phosphatidylinositol 4-phosphatase: sp3 (135963558).
- 1-Phosphatidyl-D-myo-inositol => 1-Phosphatidyl-1D-myo-inositol 5-phosphate. ATP + 1-Phosphatidyl-D-myo-inositol <=> ADP + 1-Phosphatidyl-1D-myo-inositol 5-phosphate (R10951, EC 2.7.1.150). Catalysed by 1-phosphatidylinositol-3-phosphate 5-kinase: fab1.

Other genes on the map
- Eip63F-1 (135955932): calmodulin [K02183]
- Cam (135959642): calmodulin [K02183]
- Itpr (135949544): inositol 1,4,5-triphosphate receptor type 1 [K04958]
- 135957672: Golgi-resident PAP phosphatase [K15759; EC 3.1.3.7]
